superpathway of glyoxylate cycle and fatty acid degradation

Organism: Nelumbo nucifera
Source: SacredlotusCyc enzyme list, placed on PMN pathways by enzyme name (computationally predicted pathway/genome database)

Identifier: PWY-561
Pathway class: Generation of Precursor Metabolites and Energy
Sub-pathways: glyoxylate cycle; fatty acid β-oxidation II (peroxisome)
Linked pathways: phosphoenolpyruvate -> gluconeogenesis I
Evidence in the reference record: computational

Summary (from the reference record of this pathway):
General Information: This superpathway links the conversion of fatty acids to carbohydrates. The conversion via glyoxylate cycle has been studied primarily in oil seed plants such as castor bean, peanut, sunflower, oilseed rape and the model plant Arabidopsis thaliana where lipids rather than carbohydrates are the major seed storage reserve. In this process fatty acids are converted to soluble carbohydrates, normally sucrose, which is subsequently translocated from lipid storage cells such as seed endosperm to growing seedlings. In some oilseed plants, such as Arabidopsis, which store lipids mainly in cotyledons of embryo instead of in endosperms, the conversion of lipids to sucrose for translocation is less significant. Some evidence suggests that stored lipids are involved in respiration by filling in the TCA cycle with intermediate products of the glyoxylate cycle [PMID 11173291]. At the onset of seed germination, lipids are broken down to fatty acids in the lipid bodies. The derived fatty acids then enter the glyoxysomes, which are specialized form of peroxisomes only present temporarily during seed germination. Within the glyoxysomes, fatty acids are broken down to Acetyl-CoA through fatty acid β-oxidation II (core pathway). Acetyl-CoA then enters the glyoxylate cycle. The net result of the glyoxylate cycle is the conversion of two molecules of acetyl-CoA to one succinate molecule. Succinate is believed to diffuse out of the glyoxysome and is converted to malate in the mitochondrion by sharing some same reactions of the TCA cycle. In the cytosol, malate is further converted to oxaloacetate and enters the gluconeogenesis pathway to produce glucose and ultimately sucrose.

Steps:
1. fumarate + H2O <=> (S)-malate (EC 4.2.1.2; FUMHYDR-RXN)
   enzyme: fumarase C, encoded by LOC104598878, LOC104589001
   follows step 13
[fatty acid β-oxidation II (peroxisome)]
2. a 2,3,4-saturated fatty acid + coenzyme A + ATP => a 2,3,4-saturated fatty acyl CoA + diphosphate + AMP (EC 6.2.1; ACYLCOASYN-RXN)
   no enzyme is linked to this step in the database
3. a 2,3,4-saturated fatty acyl CoA + dioxygen => a (2E)-2-enoyl-CoA + hydrogen peroxide (EC 1.3.3.6; RXN-11026)
   enzyme: acyl-CoA oxidase, encoded by LOC104598456, LOC104613189, LOC104602580, LOC104594917, LOC104605944
4. a (2E)-2-enoyl-CoA + H2O <=> a 2,3,4-saturated (3S)-3-hydroxyacyl-CoA (EC 4.2.1.17; ENOYL-COA-HYDRAT-RXN)
   enzyme: enoyl-CoA hydratase, encoded by LOC104598910, LOC104595160
5. a 2,3,4-saturated (3S)-3-hydroxyacyl-CoA + NAD+ <=> a 2,3,4-saturated 3-oxoacyl-CoA + NADH + H+ (EC 1.1.1.35; OHACYL-COA-DEHYDROG-RXN)
   enzyme: 3-hydroxyacyl-CoA dehydrogenase, encoded by LOC104598910, LOC104595160, LOC104606448, LOC104608192
6. a 2,3,4-saturated 3-oxoacyl-CoA + coenzyme A => a 2,3,4-saturated fatty acyl CoA + acetyl-CoA (EC 2.3.1.16; KETOACYLCOATHIOL-RXN)
   enzyme: Acetyl-CoA C-acyltransferase, encoded by LOC104587903
[glyoxylate cycle]
7. acetyl-CoA + H2O + oxaloacetate => citrate + coenzyme A + H+ (EC 2.3.3.3, 2.3.3.16, 2.3.3.1; CITSYN-RXN)
   enzyme: citrate synthase, encoded by LOC104603546, LOC104609004
   follows step 12
8. citrate <=> cis-aconitate + H2O (EC 4.2.1.3; ACONITATEDEHYDR-RXN)
   enzyme: aconitase, encoded by LOC104610937, LOC104612799, LOC104604302
9. cis-aconitate + H2O <=> D-threo-isocitrate (EC 4.2.1.3; ACONITATEHYDR-RXN)
   enzyme: aconitase, encoded by LOC104610937, LOC104612799, LOC104604302
10. D-threo-isocitrate => glyoxylate + succinate (EC 4.1.3.1; ISOCIT-CLEAV-RXN)
   enzyme: isocitrate lyase, encoded by LOC104604882, LOC104585660
11. acetyl-CoA + H2O + glyoxylate => H+ + (S)-malate + coenzyme A (EC 2.3.3.9; MALSYN-RXN)
   enzyme: malate synthase A, encoded by LOC104591654
12. (S)-malate + NAD+ <=> oxaloacetate + NADH + H+ (EC 1.1.1.37; MALATE-DEH-RXN)
   enzyme: malate dehydrogenase, encoded by LOC104610015, LOC104610142, LOC104587331, LOC104612123, LOC104600872, LOC104613084, LOC104602371, LOC104604498, LOC104604574, LOC104598330, LOC104605538, LOC104607582, LOC104592062
13. an electron-transfer quinone + succinate [in] <=> an electron-transfer quinol + fumarate [in] (EC 1.3.5.1; RXN-14971; location: inner membrane (sensu Gram-negative Bacteria))
   enzyme: succinate dehydrogenase, encoded by LOC104609675, LOC104610596, LOC104601877, LOC104595665, LOC104595705, LOC104605866, LOC104607007, LOC104607942
   follows step 10
14. oxaloacetate + ATP <=> CO2 + phosphoenolpyruvate + ADP (EC 4.1.1.49; PEPCARBOXYKIN-RXN)
   enzyme: phosphoenolpyruvate carboxykinase (ATP), encoded by LOC104610545, LOC104587315, LOC104595577
   follows step 12

Genes (44): LOC104598878, LOC104589001, LOC104598456, LOC104613189, LOC104602580, LOC104594917, LOC104605944, LOC104598910, LOC104595160, LOC104606448, LOC104608192, LOC104587903, LOC104603546, LOC104609004, LOC104610937, LOC104612799, LOC104604302, LOC104604882, LOC104585660, LOC104591654, LOC104610015, LOC104610142, LOC104587331, LOC104612123, LOC104600872, LOC104613084, LOC104602371, LOC104604498, LOC104604574, LOC104598330, LOC104605538, LOC104607582, LOC104592062, LOC104609675, LOC104610596, LOC104601877, LOC104595665, LOC104595705, LOC104605866, LOC104607007, LOC104607942, LOC104610545, LOC104587315, LOC104595577
